Fatty acid degradation - Pelagerythrobacter marensis
KEGG pathway amx00071
Organism: Pelagerythrobacter marensis (Prokaryotes > Bacteria > Alphaproteobacteria > Pelagerythrobacter)
The steps and any description are KEGG's general ones. This genome's genes are matched to them by orthology.
Class: Metabolism > Lipid metabolism

[beta-Oxidation (module M00087, complete in this genome)]
(1) Palmitoyl-CoA => trans-Hexadec-2-enoyl-CoA. Palmitoyl-CoA + FAD <=> trans-Hexadec-2-enoyl-CoA + FADH2 (R01279, EC 1.3.8.7, 1.3.8.8). Catalysed by acyl-CoA dehydrogenase: AM2010_2426, AM2010_1657, AM2010_1620, AM2010_193, AM2010_195; long-chain-acyl-CoA dehydrogenase: AM2010_1615.
(2) trans-Hexadec-2-enoyl-CoA <=> (S)-3-Hydroxyhexadecanoyl-CoA. (S)-3-Hydroxyhexadecanoyl-CoA <=> trans-Hexadec-2-enoyl-CoA + H2O (R04738, EC 4.2.1.17). Catalysed by enoyl-CoA hydratase: AM2010_2559.
(3) (S)-3-Hydroxyhexadecanoyl-CoA <=> 3-Oxopalmitoyl-CoA. (S)-3-Hydroxyhexadecanoyl-CoA + NAD+ <=> 3-Oxopalmitoyl-CoA + NADH + H+ (R04737, EC 1.1.1.35). Catalysed by 3-hydroxyacyl-CoA dehydrogenase: AM2010_1824.
(4) 3-Oxopalmitoyl-CoA <=> Tetradecanoyl-CoA + Acetyl-CoA. Reaction R03991. No gene is listed for this step.
(5) Tetradecanoyl-CoA => trans-Tetradec-2-enoyl-CoA. Tetradecanoyl-CoA + FAD <=> trans-Tetradec-2-enoyl-CoA + FADH2 (R03990, EC 1.3.8.7, 1.3.8.8). Catalysed by acyl-CoA dehydrogenase: AM2010_2426, AM2010_1657, AM2010_1620, AM2010_193, AM2010_195; long-chain-acyl-CoA dehydrogenase: AM2010_1615.
(6) trans-Tetradec-2-enoyl-CoA <=> (S)-3-Hydroxytetradecanoyl-CoA. (S)-3-Hydroxytetradecanoyl-CoA <=> trans-Tetradec-2-enoyl-CoA + H2O (R04740, EC 4.2.1.17). Catalysed by enoyl-CoA hydratase: AM2010_2559.
(7) (S)-3-Hydroxytetradecanoyl-CoA <=> 3-Oxotetradecanoyl-CoA. (S)-3-Hydroxytetradecanoyl-CoA + NAD+ <=> 3-Oxotetradecanoyl-CoA + NADH (R04739, EC 1.1.1.35). Catalysed by 3-hydroxyacyl-CoA dehydrogenase: AM2010_1824.
(8) 3-Oxotetradecanoyl-CoA <=> Lauroyl-CoA + Acetyl-CoA. Reaction R03858. No gene is listed for this step.
(9) Lauroyl-CoA => 2-trans-Dodecenoyl-CoA. Lauroyl-CoA + FAD <=> 2-trans-Dodecenoyl-CoA + FADH2 (R03857, EC 1.3.8.7, 1.3.8.8). Catalysed by acyl-CoA dehydrogenase: AM2010_2426, AM2010_1657, AM2010_1620, AM2010_193, AM2010_195; long-chain-acyl-CoA dehydrogenase: AM2010_1615.
(10) 2-trans-Dodecenoyl-CoA <=> (S)-3-Hydroxydodecanoyl-CoA. (S)-3-Hydroxydodecanoyl-CoA <=> 2-trans-Dodecenoyl-CoA + H2O (R04170, EC 4.2.1.17). Catalysed by enoyl-CoA hydratase: AM2010_2559.
(11) (S)-3-Hydroxydodecanoyl-CoA <=> 3-Oxododecanoyl-CoA. (S)-3-Hydroxydodecanoyl-CoA + NAD+ <=> 3-Oxododecanoyl-CoA + NADH + H+ (R04741, EC 1.1.1.35). Catalysed by 3-hydroxyacyl-CoA dehydrogenase: AM2010_1824.
(12) 3-Oxododecanoyl-CoA <=> Decanoyl-CoA + Acetyl-CoA. Reaction R04742. No gene is listed for this step.
(13) Decanoyl-CoA => trans-Dec-2-enoyl-CoA. Decanoyl-CoA + FAD <=> trans-Dec-2-enoyl-CoA + FADH2 (R04754, EC 1.3.8.7, 1.3.8.8). Catalysed by acyl-CoA dehydrogenase: AM2010_2426, AM2010_1657, AM2010_1620, AM2010_193, AM2010_195; long-chain-acyl-CoA dehydrogenase: AM2010_1615.
(14) trans-Dec-2-enoyl-CoA <=> (S)-Hydroxydecanoyl-CoA. (S)-Hydroxydecanoyl-CoA <=> trans-Dec-2-enoyl-CoA + H2O (R04744, EC 4.2.1.17). Catalysed by enoyl-CoA hydratase: AM2010_2559.
(15) (S)-Hydroxydecanoyl-CoA <=> 3-Oxodecanoyl-CoA. (S)-Hydroxydecanoyl-CoA + NAD+ <=> 3-Oxodecanoyl-CoA + NADH + H+ (R04743, EC 1.1.1.35). Catalysed by 3-hydroxyacyl-CoA dehydrogenase: AM2010_1824.
(16) 3-Oxodecanoyl-CoA <=> Octanoyl-CoA + Acetyl-CoA. Reaction R03778. No gene is listed for this step.
(17) Octanoyl-CoA => trans-Oct-2-enoyl-CoA. Octanoyl-CoA + FAD <=> trans-Oct-2-enoyl-CoA + FADH2 (R03777, EC 1.3.8.7, 1.3.8.8). Catalysed by acyl-CoA dehydrogenase: AM2010_2426, AM2010_1657, AM2010_1620, AM2010_193, AM2010_195; long-chain-acyl-CoA dehydrogenase: AM2010_1615.
(18) trans-Oct-2-enoyl-CoA <=> (S)-3-Hydroxyoctanoyl-CoA. (S)-3-Hydroxyoctanoyl-CoA <=> trans-Oct-2-enoyl-CoA + H2O (R04746, EC 4.2.1.17). Catalysed by enoyl-CoA hydratase: AM2010_2559.
(19) (S)-3-Hydroxyoctanoyl-CoA <=> 3-Oxooctanoyl-CoA. (S)-3-Hydroxyoctanoyl-CoA + NAD+ <=> 3-Oxooctanoyl-CoA + NADH + H+ (R04745, EC 1.1.1.35). Catalysed by 3-hydroxyacyl-CoA dehydrogenase: AM2010_1824.
(20) 3-Oxooctanoyl-CoA <=> Hexanoyl-CoA + Acetyl-CoA. Reaction R04747. No gene is listed for this step.
(21) Hexanoyl-CoA => trans-Hex-2-enoyl-CoA. Hexanoyl-CoA + FAD <=> trans-Hex-2-enoyl-CoA + FADH2 (R04751, EC 1.3.8.7, 1.3.8.8). Catalysed by acyl-CoA dehydrogenase: AM2010_2426, AM2010_1657, AM2010_1620, AM2010_193, AM2010_195; long-chain-acyl-CoA dehydrogenase: AM2010_1615.
(22) trans-Hex-2-enoyl-CoA <=> (S)-Hydroxyhexanoyl-CoA. (S)-Hydroxyhexanoyl-CoA <=> trans-Hex-2-enoyl-CoA + H2O (R04749, EC 4.2.1.17). Catalysed by enoyl-CoA hydratase: AM2010_2559.
(23) (S)-Hydroxyhexanoyl-CoA <=> 3-Oxohexanoyl-CoA. (S)-Hydroxyhexanoyl-CoA + NAD+ <=> 3-Oxohexanoyl-CoA + NADH + H+ (R04748, EC 1.1.1.35). Catalysed by 3-hydroxyacyl-CoA dehydrogenase: AM2010_1824.
(24) 3-Oxohexanoyl-CoA <=> Butanoyl-CoA + Acetyl-CoA. Acetyl-CoA + Butanoyl-CoA <=> CoA + 3-Oxohexanoyl-CoA (R01177, EC 2.3.1.9). Catalysed by acetyl-CoA C-acetyltransferase: AM2010_1618, AM2010_2544, AM2010_2638, AM2010_2446, AM2010_2586, AM2010_2587, AM2010_376, AM2010_1311.
(25) Butanoyl-CoA => Crotonoyl-CoA. Butanoyl-CoA + FAD <=> FADH2 + Crotonoyl-CoA (R01175, EC 1.3.8.7). Catalysed by acyl-CoA dehydrogenase: AM2010_2426, AM2010_1657, AM2010_1620, AM2010_193, AM2010_195.
(26) Crotonoyl-CoA <=> (S)-3-Hydroxybutanoyl-CoA. (S)-3-Hydroxybutanoyl-CoA <=> Crotonoyl-CoA + H2O (R03026, EC 4.2.1.17). Catalysed by enoyl-CoA hydratase: AM2010_2559.
(27) (S)-3-Hydroxybutanoyl-CoA <=> Acetoacetyl-CoA. (S)-3-Hydroxybutanoyl-CoA + NAD+ <=> Acetoacetyl-CoA + NADH + H+ (R01975, EC 1.1.1.35). Catalysed by 3-hydroxyacyl-CoA dehydrogenase: AM2010_1824.
(28) Acetoacetyl-CoA <=> Acetyl-CoA. 2 Acetyl-CoA <=> CoA + Acetoacetyl-CoA (R00238, EC 2.3.1.9). Catalysed by acetyl-CoA C-acetyltransferase: AM2010_1618, AM2010_2544, AM2010_2638, AM2010_2446, AM2010_2586, AM2010_2587, AM2010_376, AM2010_1311.

[Further reactions]
* Hexadecanoic acid <=> Palmitoyl-CoA. ATP + Hexadecanoic acid + CoA <=> AMP + Palmitoyl-CoA + Diphosphate (R01280, EC 6.2.1.3). Catalysed by long-chain-fatty-acid---CoA ligase: AM2010_2261, AM2010_2206, AM2010_1652.
* Glutaryl-CoA => Crotonoyl-CoA. Glutaryl-CoA + FAD <=> FADH2 + Crotonoyl-CoA + CO2 (R02487, EC 1.3.8.6). Catalysed by glutaryl-CoA dehydrogenase: AM2010_1865, AM2010_2423, AM2010_1810.
* Primary alcohol <=> Aldehyde. Primary alcohol + NAD+ <=> Aldehyde + NADH + H+ (R00623, EC 1.1.1.1). Catalysed by S-(hydroxymethyl)glutathione dehydrogenase / alcohol dehydrogenase: AM2010_192, AM2010_2605.
* Oxidized rubredoxin => Reduced rubredoxin. 2 Reduced rubredoxin + NAD+ + H+ <=> 2 Oxidized rubredoxin + NADH (R02000, EC 1.18.1.3). Catalysed by 3-phenylpropionate/trans-cinnamate dioxygenase ferredoxin reductase component: AM2010_2358.

[Modules complete in this genome]
* beta-Oxidation, acyl-CoA synthesis (M00086)
* beta-Oxidation (M00087)
